Glycosaminoglycan biosynthesis - chondroitin sulfate / dermatan sulfate - Equus caballus (horse)
KEGG pathway ecb00532
Organism: Equus caballus (horse) (Eukaryotes > Animals > Mammals > Perissodactyla)
Projected from a reference pathway through KEGG orthologs, so not all of it need apply to this organism.
Class: Metabolism > Glycan biosynthesis and metabolism

Glycosaminoglycans (GAGs) are linear polysaccharide chains consisting of repeating disaccharide units and form proteglycans by covalently attaching to their core proteins. Chondroitin sulfate (CS) is a glycosaminoglycan with the disaccharide unit of beta-D-galactosamine (GalNAc) and beta-D-glucuronic acid (GlcA), and often modified with ester-linked sulfate at certain positions. Dermatan sulfate (DS) is a modified form of CS, in which a portion of D-glucuronate residues is epimerized to L-iduronates (IdoA). CS and DS are linked to serine residues in core proteins via a linkage tetrasaccharide formed by the transfer of xylose and three more residues. The assembly process of CS is initiated by transferring GalNAc residue to the linkage tetrasaccharide. The polymerization is catalyzed by bifunctional enzymes (chondroitin synthases) possessing both beta 1,3 glucuronosyltransferase and beta 1,4 N-acetylgalactosaminyltransferase activities. Chondroitin polymerization also requires the action of the chondroitin polymerizing factor. There are various O-sulfation patterns in CS and DS, where 4-O sulfation and 6-O sulfation of GalNAc and 2-O-sulfation of the uronic acids (GlcA / IdoA) are mainly found.

Glycosaminoglycan biosynthesis, linkage tetrasaccharide (module M00057, complete in this genome)
(1) [Protein]-L-serine => (Xyl)1 (Ser)1. UDP-D-xylose + [Protein]-L-serine <=> UDP + G00154 (R05925, EC 2.4.2.26). Catalysed by protein xylosyltransferase: XYLT1 (100053250), XYLT2 (100069884).
(2) (Xyl)1 (Ser)1 => (Gal)1 (Xyl)1 (Ser)1. UDP-D-galactose + G00154 <=> UDP + G00155 (R05926, EC 2.4.1.133). Catalysed by xylosylprotein 4-beta-galactosyltransferase: B4GALT7 (100058225).
(3) (Gal)1 (Xyl)1 (Ser)1 => (Gal)2 (Xyl)1 (Ser)1. UDP-D-galactose + G00155 <=> UDP + G00156 (R05927, EC 2.4.1.134). Catalysed by galactosylxylosylprotein 3-beta-galactosyltransferase: B3GALT6 (100146417).
(4) (Gal)2 (Xyl)1 (Ser)1 => (Gal)2 (GlcA)1 (Xyl)1 (Ser)1. UDP-D-glucuronate + G00156 <=> UDP + G00157 (R05928, EC 2.4.1.135). Catalysed by galactosylgalactosylxylosylprotein 3-beta-glucuronosyltransferase 3: B3GAT3 (100063587).

Glycosaminoglycan biosynthesis, chondroitin sulfate backbone (module M00058, complete in this genome)
(1) (Gal)2 (GlcA)1 (Xyl)1 (Ser)1 => (Gal)2 (GalNAc)1 (GlcA)1 (Xyl)1 (Ser)1. UDP-N-acetyl-D-galactosamine + G00157 <=> UDP + G00158 (R05929, EC 2.4.1.174). Catalysed by chondroitin sulfate N-acetylgalactosaminyltransferase 1/2: CSGALNACT2 (100050200), CSGALNACT1 (100052192).
(2) (Gal)2 (GalNAc)1 (GlcA)1 (Xyl)1 (Ser)1 => (Gal)2 (GalNAc)1 (GlcA)2 (Xyl)1 (Ser)1. UDP-D-glucuronate + G00158 <=> UDP + G00159 (R05931, EC 2.4.1.226). Catalysed by chondroitin polymerizing factor: CHPF (100059511); chondroitin sulfate synthase: CHSY1 (100057477), CHSY3 (100072984).
(3) (Gal)2 (GalNAc)1 (GlcA)2 (Xyl)1 (Ser)1 => (Gal)2 (GalNAc)2 (GlcA)2 (Xyl)1 (Ser)1. UDP-N-acetyl-D-galactosamine + G00159 <=> UDP + G00160 (R05932, EC 2.4.1.175). Catalysed by chondroitin polymerizing factor: CHPF; chondroitin sulfate synthase: CHSY1, CHSY3.

Further reactions
* Chondroitin <=> Dermatan (R04104, EC 5.1.3.19). Catalysed by chondroitin-glucuronate 5-epimerase: DSEL (100051845), DSE (100072666).

Other genes on the map
* CHST11 (100067989): carbohydrate sulfotransferase 11 isoform X2 [K01017; EC 2.8.2.5]
* CHST3 (100063554): carbohydrate sulfotransferase 3 isoform X1 [K01020; EC 2.8.2.17]
* UST (100060503): dermatan/chondrotin sulfate uronyl 2-O-sulfotransferase UST [K03193; EC 2.8.2.-]
* CHST12 (100059762): carbohydrate sulfotransferase 12 [K04742; EC 2.8.2.5]
* CHST7 (111771611): carbohydrate sulfotransferase 7 [K04743; EC 2.8.2.17]
* CHST13 (111768279): carbohydrate sulfotransferase 13 isoform X1 [K07779; EC 2.8.2.5]
* CHST14 (100146378): carbohydrate sulfotransferase 14 [K08105; EC 2.8.2.35]
* CHST15 (100057594): carbohydrate sulfotransferase 15 isoform X1 [K08106; EC 2.8.2.33]

Modules complete in this genome
* Glycosaminoglycan biosynthesis, linkage tetrasaccharide (M00057)
* Glycosaminoglycan biosynthesis, chondroitin sulfate backbone (M00058)
